Receptor: PTH2R
Organism: Bos taurus

Ligands in cell-cell communication lists:
1. PTH (Parathyroid hormone): listed by ConnectomeDB2025; inferred from the human pair; PMID 7797535, 9482662
2. PTH2 (Tuberoinfundibular peptide of 39 residues): listed by ConnectomeDB2025; inferred from the human pair; PMID 10854439, 11159842, 11602681
3. PTHLH (Parathyroid hormone-related protein): listed by ConnectomeDB2025; inferred from the human pair; PMID 8702701